Pentose and glucuronate interconversions - Psychrobacter alimentarius
KEGG pathway pali00040
Organism: Psychrobacter alimentarius (Prokaryotes > Bacteria > other Gammaproteobacteria > Psychrobacter)
Genes are placed on KEGG's reference pathway by orthology. The organism may not use every step.
Class: Metabolism > Carbohydrate metabolism

[Reactions]
* UDP-glucose <=> UDP-glucuronate. UDP-glucose + H2O + 2 NAD+ <=> UDP-glucuronate + 2 NADH + 2 H+ (R00286, EC 1.1.1.22). Catalysed by UDPglucose 6-dehydrogenase: A3K91_1147, A3K91_0147.
* D-Glucose 1-phosphate => UDP-glucose. UTP + D-Glucose 1-phosphate <=> Diphosphate + UDP-glucose (R00289, EC 2.7.7.9). Catalysed by UTP--glucose-1-phosphate uridylyltransferase: A3K91_0145.
* D-Xylonate <=> 2-Dehydro-3-deoxy-D-xylonate. D-Xylonate <=> 2-Dehydro-3-deoxy-D-xylonate + H2O (R02429, EC 4.2.1.82). Catalysed by xylonate dehydratase: A3K91_1996.
* 2,5-Dioxopentanoate => 2-Oxoglutarate. 2,5-Dioxopentanoate + NADP+ + H2O <=> 2-Oxoglutarate + NADPH + H+ (R00264, EC 1.2.1.26). Catalysed by 2,5-dioxopentanoate dehydrogenase: A3K91_1988, A3K91_1995.
* D-Ribulose 5-phosphate <=> D-Xylulose 5-phosphate (R01529, EC 5.1.3.1). Catalysed by ribulose-phosphate 3-epimerase: A3K91_2219.
